Clusters of the STRING functional association network
Organism: Dinothrombium tinctorium
Each line gives the genes, then the name.

B4U79_03934 (NADH dehydrogenase-like protein); B4U79_08086 (NADH dehydrogenase [ubiquinone] 1 alpha subcomplex subunit 12); B4U79_08308 (NADH dehydrogenase [ubiquinone] 1 subunit C2-like protein); B4U79_09235 (NADH dehydrogenase [ubiquinone] 1 beta subcomplex subunit 5); B4U79_09706 (Uncharacterized protein); B4U79_08707 (Uncharacterized protein); B4U79_03985 (NADH dehydrogenase [ubiquinone] iron-sulfur protein 4-like protein); B4U79_03698 (NADH-ubiquinone oxidoreductase 20 kDa subunit-like protein); B4U79_12320 (NADH-ubiquinone oxidoreductase subunit G-like protein); B4U79_10355 (Uncharacterized protein); B4U79_12720 (NADH dehydrogenase [ubiquinone] iron-sulfur protein 6-like protein); B4U79_04374 (NADH dehydrogenase [ubiquinone] 1 alpha subcomplex subunit 6-like prot); B4U79_03816 (NADH dehydrogenase-like protein); B4U79_13621 (NADH dehydrogenase [ubiquinone] flavoprotein 2: mitochondrial-like pro); B4U79_14282 (NADH:ubiquinone oxidoreductase: NDUFS8/23 kDa subunit-like protein); B4U79_04276 (Uncharacterized protein); B4U79_02562 (NADH dehydrogenase [ubiquinone] 1 alpha subcomplex subunit 13-like pro); B4U79_05410 (NADH dehydrogenase-like protein); B4U79_09803 (NADH dehydrogenase [ubiquinone] flavoprotein 1, mitochondrial); B4U79_12862 (Acyl carrier protein); B4U79_02242 (NADH-ubiquinone oxidoreductase 49 kDa subunit-like protein); B4U79_08639 (NADH dehydrogenase [ubiquinone] 1 beta subcomplex subunit 9-like prote); B4U79_03962 (NADH dehydrogenase [ubiquinone] 1 beta subcomplex subunit 8: mitochond); B4U79_06113 (NADH:ubiquinone oxidoreductase-like protein 1); B4U79_05706 (NADH dehydrogenase [ubiquinone] 1 alpha subcomplex subunit 10, mitocho); B4U79_12744 (NADH dehydrogenase [ubiquinone] 1 alpha subcomplex subunit 2-like prot); B4U79_03282 (NADH dehydrogenase [ubiquinone] 1 beta subcomplex subunit 3-like prote) -> NADH dehydrogenase complex
B4U79_03934 (NADH dehydrogenase-like protein); B4U79_08086 (NADH dehydrogenase [ubiquinone] 1 alpha subcomplex subunit 12); B4U79_08308 (NADH dehydrogenase [ubiquinone] 1 subunit C2-like protein); B4U79_09235 (NADH dehydrogenase [ubiquinone] 1 beta subcomplex subunit 5); B4U79_09706 (Uncharacterized protein); B4U79_08707 (Uncharacterized protein); B4U79_03985 (NADH dehydrogenase [ubiquinone] iron-sulfur protein 4-like protein); B4U79_10355 (Uncharacterized protein); B4U79_12720 (NADH dehydrogenase [ubiquinone] iron-sulfur protein 6-like protein); B4U79_04374 (NADH dehydrogenase [ubiquinone] 1 alpha subcomplex subunit 6-like prot); B4U79_03816 (NADH dehydrogenase-like protein); B4U79_04276 (Uncharacterized protein); B4U79_02562 (NADH dehydrogenase [ubiquinone] 1 alpha subcomplex subunit 13-like pro); B4U79_12862 (Acyl carrier protein); B4U79_08639 (NADH dehydrogenase [ubiquinone] 1 beta subcomplex subunit 9-like prote); B4U79_03962 (NADH dehydrogenase [ubiquinone] 1 beta subcomplex subunit 8: mitochond); B4U79_06113 (NADH:ubiquinone oxidoreductase-like protein 1); B4U79_12744 (NADH dehydrogenase [ubiquinone] 1 alpha subcomplex subunit 2-like prot); B4U79_03282 (NADH dehydrogenase [ubiquinone] 1 beta subcomplex subunit 3-like prote) -> NADH dehydrogenase complex
B4U79_08308 (NADH dehydrogenase [ubiquinone] 1 subunit C2-like protein); B4U79_09235 (NADH dehydrogenase [ubiquinone] 1 beta subcomplex subunit 5); B4U79_09706 (Uncharacterized protein); B4U79_08707 (Uncharacterized protein); B4U79_03985 (NADH dehydrogenase [ubiquinone] iron-sulfur protein 4-like protein); B4U79_12720 (NADH dehydrogenase [ubiquinone] iron-sulfur protein 6-like protein); B4U79_04374 (NADH dehydrogenase [ubiquinone] 1 alpha subcomplex subunit 6-like prot); B4U79_03816 (NADH dehydrogenase-like protein); B4U79_02562 (NADH dehydrogenase [ubiquinone] 1 alpha subcomplex subunit 13-like pro); B4U79_12862 (Acyl carrier protein); B4U79_08639 (NADH dehydrogenase [ubiquinone] 1 beta subcomplex subunit 9-like prote); B4U79_03962 (NADH dehydrogenase [ubiquinone] 1 beta subcomplex subunit 8: mitochond); B4U79_12744 (NADH dehydrogenase [ubiquinone] 1 alpha subcomplex subunit 2-like prot); B4U79_03282 (NADH dehydrogenase [ubiquinone] 1 beta subcomplex subunit 3-like prote) -> NADH dehydrogenase complex
B4U79_09706 (Uncharacterized protein); B4U79_03985 (NADH dehydrogenase [ubiquinone] iron-sulfur protein 4-like protein); B4U79_12720 (NADH dehydrogenase [ubiquinone] iron-sulfur protein 6-like protein); B4U79_04374 (NADH dehydrogenase [ubiquinone] 1 alpha subcomplex subunit 6-like prot); B4U79_03816 (NADH dehydrogenase-like protein); B4U79_02562 (NADH dehydrogenase [ubiquinone] 1 alpha subcomplex subunit 13-like pro); B4U79_03962 (NADH dehydrogenase [ubiquinone] 1 beta subcomplex subunit 8: mitochond) -> NADH dehydrogenase complex
B4U79_08308 (NADH dehydrogenase [ubiquinone] 1 subunit C2-like protein); B4U79_09235 (NADH dehydrogenase [ubiquinone] 1 beta subcomplex subunit 5); B4U79_08707 (Uncharacterized protein); B4U79_12862 (Acyl carrier protein); B4U79_08639 (NADH dehydrogenase [ubiquinone] 1 beta subcomplex subunit 9-like prote); B4U79_12744 (NADH dehydrogenase [ubiquinone] 1 alpha subcomplex subunit 2-like prot); B4U79_03282 (NADH dehydrogenase [ubiquinone] 1 beta subcomplex subunit 3-like prote) -> NADH dehydrogenase (quinone) activity
B4U79_03934 (NADH dehydrogenase-like protein); B4U79_08086 (NADH dehydrogenase [ubiquinone] 1 alpha subcomplex subunit 12); B4U79_10355 (Uncharacterized protein); B4U79_04276 (Uncharacterized protein); B4U79_06113 (NADH:ubiquinone oxidoreductase-like protein 1) -> NADH dehydrogenase (quinone) activity
B4U79_03698 (NADH-ubiquinone oxidoreductase 20 kDa subunit-like protein); B4U79_12320 (NADH-ubiquinone oxidoreductase subunit G-like protein); B4U79_13621 (NADH dehydrogenase [ubiquinone] flavoprotein 2: mitochondrial-like pro); B4U79_14282 (NADH:ubiquinone oxidoreductase: NDUFS8/23 kDa subunit-like protein); B4U79_05410 (NADH dehydrogenase-like protein) -> Mitochondrial electron transport, NADH to ubiquinone, and 2Fe-2S iron-sulfur cluster binding domain
B4U79_07945 (Cytochrome b-c1 complex subunit 7); B4U79_06988 (Cytochrome b-c1 complex subunit 2-like protein); B4U79_07211 (Cytochrome b-c1 complex subunit Rieske, mitochondrial); B4U79_00291 (Cytochrome b-c1 complex subunit 9-like protein); B4U79_02829 (Ubiquinol-cytochrome c reductase-like protein); B4U79_09744 (Cytochrome c oxidase subunit 6A, mitochondrial); B4U79_05958 (Mitochondrial-processing peptidase subunit beta-like protein); B4U79_00752 (Cytochrome c oxidase polypeptide IV-like protein); B4U79_00634 (Cytochrome b-c1 complex subunit 6-like protein); B4U79_00589 (Cytochrome c1: heme protein-like protein) -> Respiratory chain complex III, and Mitochondrial electron transport, cytochrome c to oxygen
B4U79_07945 (Cytochrome b-c1 complex subunit 7); B4U79_02829 (Ubiquinol-cytochrome c reductase-like protein); B4U79_09744 (Cytochrome c oxidase subunit 6A, mitochondrial); B4U79_00752 (Cytochrome c oxidase polypeptide IV-like protein); B4U79_00589 (Cytochrome c1: heme protein-like protein) -> Respiratory chain complex III, and Mitochondrial electron transport, cytochrome c to oxygen
B4U79_10395 (NADH dehydrogenase [ubiquinone] 1 alpha subcomplex assembly factor 3-l); B4U79_16264 (Acyl-CoA dehydrogenase-like protein); B4U79_07029 (Mimitin-like protein); B4U79_14094 (Complex I intermediate-associated protein 30-like protein); B4U79_10392 (Intermediate in Toll signal transduction pathway-like protein) -> Mixed, incl. Regulation of protein complex stability, and medium-chain-acyl-CoA dehydrogenase activity
B4U79_02719 (Protein twisted gastrulation-like protein); B4U79_02376 (Chordin-like protein); B4U79_02559 (Putative TGF-beta ligand glass bottom boat protein-like protein); B4U79_02381 (Chordin-like protein); B4U79_02558 (Bone morphogenetic protein 7-like isoform X1) -> Mixed, incl. Transforming growth factor beta receptor binding, and Sequestering of BMP from receptor via BMP binding
B4U79_05713 (V-type proton ATPase 116 kDa subunit a isoform 1-like protein); B4U79_03597 (Phospholysine phosphohistidine inorganic pyrophosphate phosphatase-lik); B4U79_13011 (Haloacid dehalogenase-like hydrolase domain-containing protein 2); B4U79_10772 (Phosphoglycolate phosphatase-like protein); B4U79_09831 (ATPase inhibitor mai-2-like protein); B4U79_04785 (ATP synthase subunit b-like protein); B4U79_15769 (V-type proton ATPase subunit a); B4U79_06276 (Phosphoglycolate phosphatase-like protein); B4U79_06259 (V-type proton ATPase subunit D-like protein); B4U79_08641 (ATP synthase subunit s: mitochondrial-like isoform X1); B4U79_01195 (ATP synthase subunit); B4U79_10944 (ATP synthase subunit beta); B4U79_05595 (Atp synthase subunit s-like protein); B4U79_05480 (V-type proton ATPase 21 kDa proteolipid subunit-like protein); B4U79_07311 (V-type proton ATPase subunit G); B4U79_12719 (V-type proton ATPase proteolipid subunit); B4U79_02063 (Inorganic pyrophosphatase-like protein); B4U79_02174 (Haloacid dehalogenase-like hydrolase domain-containing protein 2); B4U79_02151 (V-type proton ATPase subunit F); B4U79_09269 (Lysine-specific demethylase lid-like protein); B4U79_04014 (ATP synthase subunit alpha); B4U79_11758 (V-type proton ATPase subunit e 2-like protein); B4U79_10896 (Salivary secreted ribonuclease-like protein); B4U79_11637 (Phosphoglycolate phosphatase-like protein); B4U79_15758 (Uncharacterized protein); B4U79_06400 (V-type proton ATPase subunit); B4U79_04766 (Phosphoglycolate phosphatase-like protein); B4U79_09705 (V-type proton ATPase subunit a); B4U79_07760 (V-type proton ATPase subunit a); B4U79_13030 (V-type proton ATPase subunit a); B4U79_06973 (ATP synthase subunit gamma); B4U79_08648 (V-type proton ATPase subunit C); B4U79_12492 (V-type proton ATPase subunit a); B4U79_01767 (V-type proton ATPase catalytic subunit A-like protein); B4U79_08520 (V-type proton ATPase subunit S1-like protein); B4U79_07485 (Haloacid dehalogenase-like hydrolase domain-containing protein 2); B4U79_01024 (ATP synthase subunit delta-like protein); B4U79_08556 (Putative ATP synthase subunit f-like protein); B4U79_06872 (Lysine-specific demethylase lid-like protein); B4U79_11602 (Renin receptor-like protein); B4U79_06771 (ATP synthase delta subunit-like protein); B4U79_09598 (ATP synthase subunit d, mitochondrial); B4U79_08318 (ATP synthase lipid-binding protein-like protein); B4U79_06409 (V-type proton ATPase subunit E-like protein); B4U79_14712 (Alpha-ketoglutarate-dependent dioxygenase abh1-like protein); B4U79_04926 (V-type proton ATPase subunit H-like isoform X1); B4U79_00943 (Vacuolar proton pump subunit B) -> Proton-transporting two-sector ATPase complex, and HAD-superfamily hydrolase, subfamily IIA
B4U79_05713 (V-type proton ATPase 116 kDa subunit a isoform 1-like protein); B4U79_03597 (Phospholysine phosphohistidine inorganic pyrophosphate phosphatase-lik); B4U79_09831 (ATPase inhibitor mai-2-like protein); B4U79_04785 (ATP synthase subunit b-like protein); B4U79_15769 (V-type proton ATPase subunit a); B4U79_06259 (V-type proton ATPase subunit D-like protein); B4U79_08641 (ATP synthase subunit s: mitochondrial-like isoform X1); B4U79_01195 (ATP synthase subunit); B4U79_10944 (ATP synthase subunit beta); B4U79_05595 (Atp synthase subunit s-like protein); B4U79_05480 (V-type proton ATPase 21 kDa proteolipid subunit-like protein); B4U79_07311 (V-type proton ATPase subunit G); B4U79_12719 (V-type proton ATPase proteolipid subunit); B4U79_02063 (Inorganic pyrophosphatase-like protein); B4U79_02174 (Haloacid dehalogenase-like hydrolase domain-containing protein 2); B4U79_02151 (V-type proton ATPase subunit F); B4U79_09269 (Lysine-specific demethylase lid-like protein); B4U79_04014 (ATP synthase subunit alpha); B4U79_11758 (V-type proton ATPase subunit e 2-like protein); B4U79_10896 (Salivary secreted ribonuclease-like protein); B4U79_15758 (Uncharacterized protein); B4U79_06400 (V-type proton ATPase subunit); B4U79_09705 (V-type proton ATPase subunit a); B4U79_07760 (V-type proton ATPase subunit a); B4U79_13030 (V-type proton ATPase subunit a); B4U79_06973 (ATP synthase subunit gamma); B4U79_08648 (V-type proton ATPase subunit C); B4U79_12492 (V-type proton ATPase subunit a); B4U79_01767 (V-type proton ATPase catalytic subunit A-like protein); B4U79_08520 (V-type proton ATPase subunit S1-like protein); B4U79_07485 (Haloacid dehalogenase-like hydrolase domain-containing protein 2); B4U79_01024 (ATP synthase subunit delta-like protein); B4U79_08556 (Putative ATP synthase subunit f-like protein); B4U79_06872 (Lysine-specific demethylase lid-like protein); B4U79_11602 (Renin receptor-like protein); B4U79_06771 (ATP synthase delta subunit-like protein); B4U79_09598 (ATP synthase subunit d, mitochondrial); B4U79_08318 (ATP synthase lipid-binding protein-like protein); B4U79_06409 (V-type proton ATPase subunit E-like protein); B4U79_14712 (Alpha-ketoglutarate-dependent dioxygenase abh1-like protein); B4U79_04926 (V-type proton ATPase subunit H-like isoform X1); B4U79_00943 (Vacuolar proton pump subunit B) -> Proton-transporting two-sector ATPase complex, and Pyrophosphate hydrolysis
B4U79_05713 (V-type proton ATPase 116 kDa subunit a isoform 1-like protein); B4U79_15769 (V-type proton ATPase subunit a); B4U79_06259 (V-type proton ATPase subunit D-like protein); B4U79_05480 (V-type proton ATPase 21 kDa proteolipid subunit-like protein); B4U79_07311 (V-type proton ATPase subunit G); B4U79_12719 (V-type proton ATPase proteolipid subunit); B4U79_02151 (V-type proton ATPase subunit F); B4U79_11758 (V-type proton ATPase subunit e 2-like protein); B4U79_15758 (Uncharacterized protein); B4U79_06400 (V-type proton ATPase subunit); B4U79_09705 (V-type proton ATPase subunit a); B4U79_07760 (V-type proton ATPase subunit a); B4U79_13030 (V-type proton ATPase subunit a); B4U79_08648 (V-type proton ATPase subunit C); B4U79_12492 (V-type proton ATPase subunit a); B4U79_01767 (V-type proton ATPase catalytic subunit A-like protein); B4U79_08520 (V-type proton ATPase subunit S1-like protein); B4U79_11602 (Renin receptor-like protein); B4U79_06409 (V-type proton ATPase subunit E-like protein); B4U79_14712 (Alpha-ketoglutarate-dependent dioxygenase abh1-like protein); B4U79_04926 (V-type proton ATPase subunit H-like isoform X1); B4U79_00943 (Vacuolar proton pump subunit B) -> Proton-transporting V-type ATPase complex
B4U79_06259 (V-type proton ATPase subunit D-like protein); B4U79_05480 (V-type proton ATPase 21 kDa proteolipid subunit-like protein); B4U79_07311 (V-type proton ATPase subunit G); B4U79_12719 (V-type proton ATPase proteolipid subunit); B4U79_02151 (V-type proton ATPase subunit F); B4U79_11758 (V-type proton ATPase subunit e 2-like protein); B4U79_06400 (V-type proton ATPase subunit); B4U79_13030 (V-type proton ATPase subunit a); B4U79_08648 (V-type proton ATPase subunit C); B4U79_12492 (V-type proton ATPase subunit a); B4U79_01767 (V-type proton ATPase catalytic subunit A-like protein); B4U79_08520 (V-type proton ATPase subunit S1-like protein); B4U79_11602 (Renin receptor-like protein); B4U79_06409 (V-type proton ATPase subunit E-like protein); B4U79_14712 (Alpha-ketoglutarate-dependent dioxygenase abh1-like protein); B4U79_04926 (V-type proton ATPase subunit H-like isoform X1); B4U79_00943 (Vacuolar proton pump subunit B) -> Proton-transporting V-type ATPase complex
B4U79_06259 (V-type proton ATPase subunit D-like protein); B4U79_05480 (V-type proton ATPase 21 kDa proteolipid subunit-like protein); B4U79_07311 (V-type proton ATPase subunit G); B4U79_12719 (V-type proton ATPase proteolipid subunit); B4U79_02151 (V-type proton ATPase subunit F); B4U79_06400 (V-type proton ATPase subunit); B4U79_08648 (V-type proton ATPase subunit C); B4U79_01767 (V-type proton ATPase catalytic subunit A-like protein); B4U79_08520 (V-type proton ATPase subunit S1-like protein); B4U79_06409 (V-type proton ATPase subunit E-like protein); B4U79_04926 (V-type proton ATPase subunit H-like isoform X1); B4U79_00943 (Vacuolar proton pump subunit B) -> ATPase-coupled ion transmembrane transporter activity
B4U79_07311 (V-type proton ATPase subunit G); B4U79_12719 (V-type proton ATPase proteolipid subunit); B4U79_02151 (V-type proton ATPase subunit F); B4U79_06400 (V-type proton ATPase subunit); B4U79_08648 (V-type proton ATPase subunit C); B4U79_06409 (V-type proton ATPase subunit E-like protein); B4U79_04926 (V-type proton ATPase subunit H-like isoform X1) -> ATPase-coupled ion transmembrane transporter activity
B4U79_03597 (Phospholysine phosphohistidine inorganic pyrophosphate phosphatase-lik); B4U79_04785 (ATP synthase subunit b-like protein); B4U79_08641 (ATP synthase subunit s: mitochondrial-like isoform X1); B4U79_01195 (ATP synthase subunit); B4U79_10944 (ATP synthase subunit beta); B4U79_02063 (Inorganic pyrophosphatase-like protein); B4U79_09269 (Lysine-specific demethylase lid-like protein); B4U79_04014 (ATP synthase subunit alpha); B4U79_06973 (ATP synthase subunit gamma); B4U79_01024 (ATP synthase subunit delta-like protein); B4U79_08556 (Putative ATP synthase subunit f-like protein); B4U79_06872 (Lysine-specific demethylase lid-like protein); B4U79_06771 (ATP synthase delta subunit-like protein); B4U79_09598 (ATP synthase subunit d, mitochondrial); B4U79_08318 (ATP synthase lipid-binding protein-like protein) -> Formation of ATP by chemiosmotic coupling, and C5HC2 zinc finger
B4U79_04785 (ATP synthase subunit b-like protein); B4U79_01195 (ATP synthase subunit); B4U79_10944 (ATP synthase subunit beta); B4U79_04014 (ATP synthase subunit alpha); B4U79_06973 (ATP synthase subunit gamma); B4U79_01024 (ATP synthase subunit delta-like protein); B4U79_08556 (Putative ATP synthase subunit f-like protein); B4U79_06771 (ATP synthase delta subunit-like protein); B4U79_09598 (ATP synthase subunit d, mitochondrial); B4U79_08318 (ATP synthase lipid-binding protein-like protein) -> Formation of ATP by chemiosmotic coupling
B4U79_04785 (ATP synthase subunit b-like protein); B4U79_01195 (ATP synthase subunit); B4U79_01024 (ATP synthase subunit delta-like protein); B4U79_06771 (ATP synthase delta subunit-like protein); B4U79_09598 (ATP synthase subunit d, mitochondrial) -> Formation of ATP by chemiosmotic coupling
B4U79_15392 (Cytochrome c oxidase assembly factor 5-like protein); B4U79_06133 (3-hydroxyisobutyryl-CoA hydrolase, mitochondrial); B4U79_01615 (Cytochrome c oxidase copper chaperone-like protein); B4U79_00108 (Cytochrome c oxidase assembly factor 4-like protein); B4U79_02920 (SURF1-like protein); B4U79_00608 (SCO1-like protein); B4U79_03166 (Cytochrome c oxidase assembly protein COX15-like protein); B4U79_09658 (Neuronal PAS domain-containing protein 4-like protein); B4U79_08897 (Pumilio 2-like isoform X1); B4U79_04402 (Methyltransferase-like protein 17: mitochondrial); B4U79_06207 (Respiratory supercomplex factor 1-like protein); B4U79_05653 (Cytochrome c oxidase assembly protein COX11-like protein); B4U79_15395 (Putative transcriptional regulatory protein-like protein); B4U79_05717 (Protoheme IX farnesyltransferase: mitochondrial-like protein); B4U79_02234 (Uncharacterized protein); B4U79_05486 (COX assembly mitochondrial protein) -> Respiratory chain complex IV assembly, and Pumilio-like repeats
B4U79_06133 (3-hydroxyisobutyryl-CoA hydrolase, mitochondrial); B4U79_01615 (Cytochrome c oxidase copper chaperone-like protein); B4U79_02920 (SURF1-like protein); B4U79_00608 (SCO1-like protein); B4U79_03166 (Cytochrome c oxidase assembly protein COX15-like protein); B4U79_08897 (Pumilio 2-like isoform X1); B4U79_04402 (Methyltransferase-like protein 17: mitochondrial); B4U79_05653 (Cytochrome c oxidase assembly protein COX11-like protein); B4U79_05717 (Protoheme IX farnesyltransferase: mitochondrial-like protein); B4U79_02234 (Uncharacterized protein) -> Respiratory chain complex IV assembly, and Pumilio-like repeats
B4U79_02920 (SURF1-like protein); B4U79_00608 (SCO1-like protein); B4U79_03166 (Cytochrome c oxidase assembly protein COX15-like protein); B4U79_05653 (Cytochrome c oxidase assembly protein COX11-like protein); B4U79_05717 (Protoheme IX farnesyltransferase: mitochondrial-like protein) -> Respiratory chain complex IV assembly, and Oxidoreductase activity, acting on NAD(P)H, heme protein as acceptor
B4U79_01297 (Inhibin beta chain-like protein); B4U79_00307 (Zinc finger homeobox protein 4-like protein); B4U79_01189 (Ras-associating domain-containing protein); B4U79_07026 (Anti dorsalizing morphogenetic protein-like protein); B4U79_00989 (Ankyrin repeat and fibronectin type-III domain-containing protein 1-li) -> Regulation of establishment of bipolar cell polarity, and U1-like zinc finger
B4U79_16586 (Glyco_hydro_18 domain-containing protein); B4U79_10023 (Uncharacterized protein); B4U79_07048 (CEBPA: CCAAT/enhancer-binding protein alpha-like protein); B4U79_01401 (Cell death specification protein 2-like protein); B4U79_07469 (Cell death specification protein-like protein); B4U79_03991 (Uncharacterized protein); B4U79_15981 (Chitinase-3-like protein 1); B4U79_09007 (Sar s 15 allergen (Chitinase-like protein)); B4U79_02926 (Chitinase-like protein 3); B4U79_05897 (Protein giant-like protein); B4U79_14591 (Chitin-binding type-2 domain-containing protein); B4U79_02251 (Uncharacterized protein); B4U79_14133 (Cell death specification protein 2-like protein); B4U79_06484 (Serine/threonine protein kinase-like protein); B4U79_00755 (Protein CBFA2T1-like protein); B4U79_06013 (Protein giant-like protein); B4U79_00638 (Chitinase 4-like protein); B4U79_03410 (Uncharacterized protein); B4U79_05056 (Cell death specification protein 2-like protein); B4U79_12297 (Ras guanine nucleotide exchange factor B-like isoform X2); B4U79_06442 (Di-N-acetylchitobiase-like protein); B4U79_08835 (Mucin-22-like protein); B4U79_02241 (Uncharacterized protein); B4U79_07099 (CCAAT/enhancer-binding-like protein); B4U79_17455 (Chitotriosidase-1-like protein); B4U79_10184 (Chitinase 4-like protein); B4U79_02032 (CCAAT/enhancer-binding protein gamma-like protein); B4U79_00689 (Sar s 15 allergen (Chitinase-like protein)) -> Chitin catabolic process, and Basic-leucine zipper domain superfamily
B4U79_10023 (Uncharacterized protein); B4U79_01401 (Cell death specification protein 2-like protein); B4U79_07469 (Cell death specification protein-like protein); B4U79_03991 (Uncharacterized protein); B4U79_15981 (Chitinase-3-like protein 1); B4U79_09007 (Sar s 15 allergen (Chitinase-like protein)); B4U79_02926 (Chitinase-like protein 3); B4U79_05897 (Protein giant-like protein); B4U79_02251 (Uncharacterized protein); B4U79_14133 (Cell death specification protein 2-like protein); B4U79_06013 (Protein giant-like protein); B4U79_00638 (Chitinase 4-like protein); B4U79_03410 (Uncharacterized protein); B4U79_05056 (Cell death specification protein 2-like protein); B4U79_12297 (Ras guanine nucleotide exchange factor B-like isoform X2); B4U79_08835 (Mucin-22-like protein); B4U79_02241 (Uncharacterized protein); B4U79_17455 (Chitotriosidase-1-like protein); B4U79_10184 (Chitinase 4-like protein); B4U79_02032 (CCAAT/enhancer-binding protein gamma-like protein); B4U79_00689 (Sar s 15 allergen (Chitinase-like protein)) -> Chitin catabolic process, and Posterior head segmentation
B4U79_10023 (Uncharacterized protein); B4U79_01401 (Cell death specification protein 2-like protein); B4U79_07469 (Cell death specification protein-like protein); B4U79_03991 (Uncharacterized protein); B4U79_15981 (Chitinase-3-like protein 1); B4U79_09007 (Sar s 15 allergen (Chitinase-like protein)); B4U79_02926 (Chitinase-like protein 3); B4U79_02251 (Uncharacterized protein); B4U79_14133 (Cell death specification protein 2-like protein); B4U79_00638 (Chitinase 4-like protein); B4U79_12297 (Ras guanine nucleotide exchange factor B-like isoform X2); B4U79_17455 (Chitotriosidase-1-like protein); B4U79_10184 (Chitinase 4-like protein); B4U79_02032 (CCAAT/enhancer-binding protein gamma-like protein); B4U79_00689 (Sar s 15 allergen (Chitinase-like protein)) -> Digestion of dietary carbohydrate, and Nuclear factor interleukin-3-regulated protein-like
B4U79_01401 (Cell death specification protein 2-like protein); B4U79_15981 (Chitinase-3-like protein 1); B4U79_02926 (Chitinase-like protein 3); B4U79_14133 (Cell death specification protein 2-like protein); B4U79_00638 (Chitinase 4-like protein); B4U79_17455 (Chitotriosidase-1-like protein); B4U79_10184 (Chitinase 4-like protein); B4U79_00689 (Sar s 15 allergen (Chitinase-like protein)) -> Digestion of dietary carbohydrate, and Nuclear factor interleukin-3-regulated protein-like
